Organism: Halovulum marinum. Proteins placed by automatic annotation (unreviewed entries).

Sub-pathway: N(2)-acetyl-L-ornithine from L-glutamate
Step 1 of 4: amino-acid N-acetyltransferase (EC 2.3.1.1); glutamate N-acetyltransferase (EC 2.3.1.35). Genes: argJ (GE300_07260, A0A6L5YZW4)
  L-glutamate + acetyl-CoA = N-acetyl-L-glutamate + CoA + H(+) [RHEA:24292]
  N(2)-acetyl-L-ornithine + L-glutamate = N-acetyl-L-glutamate + L-ornithine [RHEA:15349]
Step 2 of 4: acetylglutamate kinase (EC 2.7.2.8). Genes: argB (GE300_18685, A0A6L5Z5M2)
  N-acetyl-L-glutamate + ATP = N-acetyl-L-glutamyl 5-phosphate + ADP [RHEA:14629]
Step 3 of 4: N-acetyl-gamma-glutamyl-phosphate reductase (EC 1.2.1.38). Genes: argC (GE300_10360, A0A6L5Z1S9)
  N-acetyl-L-glutamate 5-semialdehyde + phosphate + NADP(+) = N-acetyl-L-glutamyl 5-phosphate + NADPH + H(+) [RHEA:21588]
Step 4 of 4: acetylornithine transaminase (EC 2.6.1.11). Genes: argD (GE300_18225, A0A6L5Z620)
  N(2)-acetyl-L-ornithine + 2-oxoglutarate = N-acetyl-L-glutamate 5-semialdehyde + L-glutamate [RHEA:18049]

Sub-pathway: carbamoyl phosphate from bicarbonate
Step 1 of 1: carbamoyl-phosphate synthase (glutamine-hydrolyzing) (EC 6.3.5.5). Genes: carA (GE300_09365, A0A6L5Z149)
  hydrogencarbonate + L-glutamine + 2 ATP + H2O = carbamoyl phosphate + L-glutamate + 2 ADP + phosphate + 2 H(+) [RHEA:18633]
  L-glutamine + H2O = L-glutamate + NH4(+) [RHEA:15889]
Step 1 of 1: carbamoyl-phosphate synthase (glutamine-hydrolyzing) (EC 6.3.5.5); carbamoyl-phosphate synthase (ammonia) (EC 6.3.4.16). Genes: carB (GE300_01460, A0A6L5YWP2)
  hydrogencarbonate + L-glutamine + 2 ATP + H2O = carbamoyl phosphate + L-glutamate + 2 ADP + phosphate + 2 H(+) [RHEA:18633]
  hydrogencarbonate + NH4(+) + 2 ATP = carbamoyl phosphate + 2 ADP + phosphate + 2 H(+) [RHEA:18029]

Sub-pathway: L-arginine from L-ornithine and carbamoyl phosphate
Step 2 of 3: argininosuccinate synthase (EC 6.3.4.5). Genes: argG (GE300_01205, A0A6L5YWI3)
  L-citrulline + L-aspartate + ATP = 2-(N(omega)-L-arginino)succinate + AMP + diphosphate + H(+) [RHEA:10932]
Step 3 of 3: argininosuccinate lyase (EC 4.3.2.1). Genes: argH (GE300_00930, A0A6L5YV93), GE300_04315 (A0A6L5YWX8)
  2-(N(omega)-L-arginino)succinate = fumarate + L-arginine [RHEA:24020]

Pathway: L-arginine biosynthesis (amino-acid biosynthesis) in Halovulum marinum.
